Organism: Caballeronia hypogeia. Proteins placed by automatic annotation (unreviewed entries).

Member: glycerol-3-phosphate dehydrogenase [NAD(P)(+)] (EC 1.1.1.94); glycerol-3-phosphate dehydrogenase (NAD(+)) (EC 1.1.1.8). Genes: gpsA (AWB79_00293, A0A157Z6K1)
  sn-glycerol 3-phosphate + NAD(+) = dihydroxyacetone phosphate + NADH + H(+) [RHEA:11092]
  sn-glycerol 3-phosphate + NADP(+) = dihydroxyacetone phosphate + NADPH + H(+) [RHEA:11096]

Pathway: glycerophospholipid metabolism (membrane lipid metabolism) in Caballeronia hypogeia.
